# Naphthalene degradation - Kutzneria albida
KEGG pathway kal00626
Organism: Kutzneria albida (Prokaryotes > Bacteria > Actinomycetota > Kutzneria)
Derived from the reference map by orthology, which does not show that the pathway is active here.
Class: Metabolism > Xenobiotics biodegradation and metabolism

Reactions:
- 1-Hydroxymethylnaphthalene => 1-Naphthaldehyde. 1-Hydroxymethylnaphthalene + NAD+ <=> 1-Naphthaldehyde + NADH + H+ (R06917, EC 1.1.1.1). Catalysed by S-(hydroxymethyl)glutathione dehydrogenase / alcohol dehydrogenase: KALB_3416.
- (2-Naphthyl)methanol => 2-Naphthaldehyde. (2-Naphthyl)methanol + NAD+ <=> 2-Naphthaldehyde + NADH + H+ (R06927, EC 1.1.1.1). Catalysed by S-(hydroxymethyl)glutathione dehydrogenase / alcohol dehydrogenase: KALB_3416.
